Ascorbate and aldarate metabolism in Bacillus flexus 27Col1 1E
Subsystem of AGORA2 Bacillus flexus 27Col1 1E, a genome-scale metabolic model of Bacillus flexus 27Col1 1E, version 2.01. It holds 4 reactions and 3 genes.

reaction | equation | compartment | EC | gene rule | PMID
galactarate dehydratase | D-Galactarate -> 5-Dehydro-4-deoxy-D-glucarate + H2O | cytosol | 4.2.1.42 | g.209156.CDS.4536 | -
5-Dehydro-4-deoxy-D-glucarate hydro-lyase (decarboxylating), irreversible | 5-Dehydro-4-deoxy-D-glucarate + H+ -> 2,5-Dioxopentanoate + CO2 + H2O | cytosol | - | g.209156.CDS.4055 | -
glucarate dehydratase | D-glucarate(2-) -> 5-Dehydro-4-deoxy-D-glucarate + H2O | cytosol | 4.2.1.40 | g.209156.CDS.4953 | -
D-glucarate hydro-lyase | D-glucarate(2-) -> 2-Dehydro-3-deoxy-D-glucarate + H2O | cytosol | 4.2.1.40 | g.209156.CDS.4953 | -

Genes: g.209156.CDS.4055, g.209156.CDS.4536, g.209156.CDS.4953